Organism: Variibacter gotjawalensis. Proteins placed by automatic annotation (unreviewed entries).

Member: cytochrome-c oxidase (EC 7.1.1.9). Genes: ctaD (GJW-30_1_01300, A0A0S3PS45)
  4 Fe(II)-[cytochrome c] + O2 + 8 H(+)(in) = 4 Fe(III)-[cytochrome c] + 2 H2O + 4 H(+)(out) [RHEA:11436]

Pathway: oxidative phosphorylation (energy metabolism) in Variibacter gotjawalensis.
